Murein Biosynthesis in Paenisporosarcina indica PN2
Subsystem of EMBL GEMs Paenisporosarcina indica PN2, a genome-scale metabolic model of Paenisporosarcina indica PN2. It holds 8 reactions and 5 genes.
The model file names no subsystems; reactions are grouped by the subsystem or pathway that their identifiers have in BiGG, VMH, KEGG or MetaCyc, so a group may be only a fragment of its pathway.

1. Murein D,D-carboxypeptidase (murein5p3p) (periplasm), EC 3.4.16.4
   H2O + Two linked disacharide pentapeptide and tripeptide murein units (uncrosslinked, middle of chain) → D-Alanine + Two linked disacharide tetrapeptide and tripeptide murein units (uncrosslinked, middle of chain)  (periplasm)
   Genes: WP_075618945.1 or WP_075619555.1

2. Murein polymerizing transglycosylase
   2 Undecaprenyl-diphospho-N-acetylmuramoyl-(N-acetylglucosamine)-L-ala-D-glu-meso-2,6-diaminopimeloyl-D-ala-D-ala [cytosol] → 2 H+ [cytosol] + 2 Undecaprenyl diphosphate [cytosol] + Two linked disacharide pentapeptide murein units (uncrosslinked, middle of chain) [periplasm]
   Genes: WP_075617470.1 or WP_075618417.1

3. Murein crosslinking transpeptidase 1A:(A2pm->D-ala) (periplasm)
   Two linked disacharide pentapeptide murein units (uncrosslinked, middle of chain) → D-Alanine + Two disacharide linked murein units, pentapeptide crosslinked tetrapeptide (A2pm->D-ala) (middle of chain)  (periplasm)
   Genes: WP_075618091.1

4. Murein D,D-carboxypeptidase (murein5px4p) (periplasm), EC 3.4.16.4
   H2O + Two disacharide linked murein units, pentapeptide crosslinked tetrapeptide (A2pm->D-ala) (middle of chain) → D-Alanine + Two disacharide linked murein units, tetrapeptide corsslinked tetrapeptide (A2pm->D-ala) (middle of chain)  (periplasm)
   Genes: WP_075618945.1 or WP_075619555.1

5. Murein crosslinking transpeptidase 1B:(A2pm->A2pm) (periplasm)
   Two linked disacharide pentapeptide murein units (uncrosslinked, middle of chain) → D-Alanyl-D-alanine + Two disacharide linked murein units, pentapeptide corsslinked tripeptide (A2pm->A2pm) (middle of chain)  (periplasm)
   Genes: WP_075618091.1

6. Murein D,D-carboxypeptidase (murein5p5p) (periplasm), EC 3.4.16.4
   H2O + Two linked disacharide pentapeptide murein units (uncrosslinked, middle of chain) → D-Alanine + Two linked disacharide pentapeptide and tetrapeptide murein units (uncrosslinked, middle of chain)  (periplasm)
   Genes: WP_075618945.1 or WP_075619555.1

7. Murein D,D-carboxypeptidase (murein5p4p) (periplasm), EC 3.4.16.4
   H2O + Two linked disacharide pentapeptide and tetrapeptide murein units (uncrosslinked, middle of chain) → D-Alanine + Two linked disacharide tetrapeptide murein units (uncrosslinked, middle of chain)  (periplasm)
   Genes: WP_075618945.1 or WP_075619555.1

8. Murein L,D-carboxypeptidase (murein4p4p) (periplasm), EC 3.4.17.13
   H2O + Two linked disacharide tetrapeptide murein units (uncrosslinked, middle of chain) → D-Alanine + Two linked disacharide tetrapeptide and tripeptide murein units (uncrosslinked, middle of chain)  (periplasm)

Genes: WP_075618091.1, WP_075618945.1, WP_075619555.1, WP_075617470.1, WP_075618417.1